Organism: Spirodela polyrhiza
Source: MapMan bin assignment (MapMan store resource 545)

Genes assigned to this bin (1):
- spipo13g0005200

MapMan bin: RNA processing > RNA homeostasis > mRNA deadenylation-dependent decay > mRNA deadenylation > CCR4-NOT complex > deadenylase component CAF1
Identifier: 16.4.3.1.2.2
Parent bin: RNA processing > RNA homeostasis > mRNA deadenylation-dependent decay > mRNA deadenylation > CCR4-NOT complex
